Organism: Xenopus tropicalis

Inferred computationally, by protein orthology, from the curated human pathway; names of forms and residue numbers follow that pathway's proteins.

Steps in order:

Reaction 1: TNF-α is cleaved by ADAM17 (TACE)
Reaction: TNF(1-233) trimer [plasma membrane] => TNF(1-76) trimer [plasma membrane] + TNF-α trimer, soluble form [extracellular region]
Catalysed by: ADAM17 [plasma membrane], metalloendopeptidase activity (EC 3.4.24.-)
Where:
  TNF(1-233) trimer = complex of 3 lta(1-233)
  TNF(1-76) trimer = complex of 3 lta(1-76)
  TNF-α trimer, soluble form = complex of 3 lta(77-233)
  ADAM17 = complex of Zn2+, ADAM17(215-824) (adam17)
Evidence (PubMed): 8521496, 22479555, 9435233, 8679576, 15556967
Followed by: step 2, step 3

Reaction 2: TNF-alpha inhibitors bind to soluble TNF trimer
Reaction: TNF-α trimer, soluble form + TNF-alpha inhibitors => TNF-alpha inhibitors:TNF-alpha trimer, soluble form
Location: extracellular region
Where:
  TNF-alpha inhibitors = any of adalimumab (4860), certolizumab pegol (6774), etanercept (6789), golimumab (6776), infliximab (5004)
  TNF-alpha inhibitors:TNF-alpha trimer, soluble form = complex of TNF-α trimer, soluble form, TNF-alpha inhibitors
Evidence (PubMed): 21091114, 22649027, 17636564, 15370396

Reaction 3: TNF-alpha inhibitors bind to TNF(1-233) trimer
Reaction: TNF(1-233) trimer [plasma membrane] + TNF-alpha inhibitors [extracellular region] => TNF-alpha inhibitors:TNF(1-233) trimer [plasma membrane]
Where:
  TNF-alpha inhibitors:TNF(1-233) trimer = complex of TNF(1-233) trimer, TNF-alpha inhibitors
Evidence (PubMed): 21091114, 22649027, 17636564, 15370396

Members (sub-pathways included) (25): 4860, 5004, 6774, 6776, 6789, adam17, birc2, chuk, ikbkb, ikbkg, lta, madd, mib2, nsmaf, rack1, rps27a, smpd3, sppl2a, sppl2b, tnfrsf1a, tradd, traf1, traf2, uba52, ubc

Pathway: TNF signaling
Reactome R-XTR-75893; GO: tumor necrosis factor-mediated signaling pathway (GO:0033209)

Part of: Death Receptor Signaling
Child pathways:
- TNFR1-mediated ceramide production
- Regulation of TNFR1 signaling
- TNFR1-induced NF-kappa-B signaling pathway

Evidence (PubMed): 12861043, 2119829, 12887920, 19683492, 1709737, 22274400, 12040173, 19524513, 8657285, 11435466, 1697688, 12620239, 26990987, 15209560, 24098568, 21235526, 19416807, 19524512, 9217161, 21157428, 16987412, 19498109, 8663014, 2258696, 23410748, 21737330, 20308068, 10669637, 9620659, 20951169, 9933632, 23202447, 7531702, 12181749